Organism: Cucumis melo
Source: MuskmelonCyc enzyme list, placed on PMN pathways by enzyme name (computationally predicted pathway/genome database)

Reaction steps:
1. 2 ATP + L-glutamine + hydrogen carbonate + H2O => L-glutamate + carbamoyl phosphate + 2 ADP + phosphate + 2 H+ (EC 6.3.5.5)
   enzyme: carbamoyl phosphate synthetase, encoded by MELO3C011808.2, MELO3C013218.2
2. acetyl-CoA + L-glutamate => N-acetyl-L-glutamate + coenzyme A + H+ (EC 2.3.1.1)
   enzyme: N-acetylglutamate synthase, encoded by MELO3C007642.2, MELO3C020527.2, MELO3C009277.2
3. N-acetyl-L-glutamate + ATP => N-acetylglutamyl-phosphate + ADP (EC 2.7.2.8)
   enzyme: acetylglutamate kinase, encoded by MELO3C011208.2
4. H+ + N-acetylglutamyl-phosphate + NADPH => N-acetyl-L-glutamate 5-semialdehyde + NADP+ + phosphate (EC 1.2.1.38)
   enzyme: N-acetylglutamylphosphate reductase, encoded by MELO3C021919.2
5. L-glutamate + N-acetyl-L-glutamate 5-semialdehyde <=> N-acetyl-L-ornithine + 2-oxoglutarate (EC 2.6.1.11)
   enzyme: N-acetylornithine aminotransferase, encoded by MELO3C023453.2
6. N-acetyl-L-ornithine + H2O => L-ornithine + acetate (EC 3.5.1.16)
   enzyme: acetylornithine deacetylase, encoded by MELO3C003398.2, MELO3C003399.2, MELO3C003400.2
7. L-ornithine + carbamoyl phosphate <=> H+ + L-citrulline + phosphate (EC 2.1.3.3)
   enzyme: ornithine carbamoyltransferase, encoded by MELO3C003814.2
   follows step 1
8. L-aspartate + L-citrulline + ATP => H+ + L-arginino-succinate + diphosphate + AMP (EC 6.3.4.5)
   enzyme: argininosuccinate synthase, encoded by MELO3C026229.2, MELO3C002352.2
9. L-arginino-succinate => L-arginine + fumarate (EC 4.3.2.1)
   enzyme: argininosuccinate lyase, encoded by MELO3C011085.2, MELO3C003523.2

Genes (16): MELO3C011808.2, MELO3C013218.2, MELO3C007642.2, MELO3C020527.2, MELO3C009277.2, MELO3C011208.2, MELO3C021919.2, MELO3C023453.2, MELO3C003398.2, MELO3C003399.2, MELO3C003400.2, MELO3C003814.2, MELO3C026229.2, MELO3C002352.2, MELO3C011085.2, MELO3C003523.2

This is the pathway L-arginine biosynthesis I (via L-ornithine)

Identifier: ARGSYN-PWY
Pathway class: L-arginine Biosynthesis
Sub-pathways: L-ornithine biosynthesis I
Linked pathways: L-glutamate -> L-glutamate Biosynthesis; L-aspartate -> L-aspartate biosynthesis
Evidence in the reference record: computational

Summary (from the reference record of this pathway):
In bacteria, fungi and plants, arginine is synthesized from ornithine. Ornithine can be formed either from the liner pathway (depicted here), or from the cyclic pathway (arginine biosynthesis II (acetyl cycle)). In the linear pathway, acetylornithine deacetylase (NAOD) is required for releasing ornithine from acetylornithine. NAOD activity has not been reported in plants. In the cyclic pathway, acetylornithine:N-acetylglutamate actyltransferase is required for releasing ornithine from acetylornithine. Arabidopsis homologs have been identified for catalyzing each of the steps in arginine biosynthesis. Yet, none has been demonstrated with enzyme activity experimentally.
